Cysteine Metabolism in Lactobacillus rennini DSM 20253
Subsystem of EMBL GEMs Lactobacillus rennini DSM 20253, a genome-scale metabolic model of Lactobacillus rennini DSM 20253. It holds 12 reactions and 9 genes.
The model file names no subsystems; reactions are grouped by the subsystem or pathway that their identifiers have in BiGG, VMH, KEGG or MetaCyc, so a group may be only a fragment of its pathway.

- Cys-Gly + H2O → L-Cysteine + Glycine in the cytosol. Alanyl aminopeptidase (cys-gly) (EC 3.4.13.18), encoded by WP_057874234.1 or WP_057874274.1.
- O-Acetyl-L-serine + Reduced thioredoxin + Thiosulfate ⇌ Acetate + L-Cysteine + H+ + Sulfite + Oxidized thioredoxin in the cytosol. Cysteine synthase  Thiosulfate (EC 2.5.1.47, 2.5.1.49, 4.2.99.8), encoded by WP_057874427.1.
- L-Cysteine → L-Alanine + Sulfur in the cytosol. Cysteine desulfurase, encoded by WP_057873371.1.
- 5 H+ + 3 NADPH + Sulfite → 3 H2O + Hydrogen sulfide + 3 NADP+ in the cytosol. Sulfite reductase  NADPH2 (EC 1.8.1.2), encoded by WP_057874398.1.
- O-Acetyl-L-serine + Hydrogen sulfide → Acetate + L-Cysteine + H+ in the cytosol. Cysteine synthase (EC 2.5.1.65), encoded by WP_057874427.1.
- O-Acetyl-L-serine + Hydrogen sulfide → Acetate + L-Cysteine in the cytosol. Cysteine synthase (EC 2.5.1.47, 2.5.1.65), encoded by WP_057874427.1.
- ATP + GTP + H2O + Sulfate → Adenosine 5'-phosphosulfate + GDP + Phosphate + Diphosphate in the cytosol. Sulfate adenyltransferase (EC 2.7.7.4), encoded by WP_057873132.1.
- Adenosine 5'-phosphosulfate + ATP → ADP + H+ + 3'-Phosphoadenylyl sulfate in the cytosol. Adenylyl-sulfate kinase (EC 2.7.1.25), encoded by WP_057872823.1.
- 3'-Phosphoadenylyl sulfate + Reduced thioredoxin → 2 H+ + Adenosine 3',5'-bisphosphate + Sulfite + Oxidized thioredoxin in the cytosol. Phosphoadenylyl-sulfate reductase (thioredoxin) (EC 1.8.4.8), encoded by WP_057874339.1.
- H2O + Adenosine 3',5'-bisphosphate → AMP + Phosphate in the cytosol. 3',5'-bisphosphate nucleotidase (EC 3.1.3.7), no gene assigned.
- Acetyl-CoA + L-Serine ⇌ O-Acetyl-L-serine + CoA in the cytosol. Serine O-acetyltransferase (EC 2.3.1.30), encoded by WP_057873692.1.
- O-Acetyl-L-serine + Thiosulfate → Acetate + S-Sulfo-L-cysteine in the cytosol. O-acetyl-L-serine sulfhydrylase (EC 2.5.1.47), encoded by WP_057874427.1.